Styrene degradation in Mycobacterium basiliense
Subsystem of 2094119.3 (emmamglass/ProbioticsAndWomensHealth), a genome-scale metabolic model of Mycobacterium basiliense. It holds 3 reactions and 12 genes.
The model file names no subsystems; reactions are grouped by the subsystem or pathway that their identifiers have in BiGG, VMH, KEGG or MetaCyc, so a group may be only a fragment of its pathway.
Identifiers like mli:MULP_01052 are KEGG genes, often of other species, which seem to stand in for this genome's matching genes.

1. Acrylamidase (rxn38278_c), EC 3.5.1.4
   Acrylamide + H2O => NH3 + Acrylate  (cytosol)
   Genes: mli:MULP_01052 or mmi:MMAR_3673 or mkn:MKAN_06715 or mxe:MYXE_09750 or mcx:BN42_50035 or mkn:MKAN_11480 or lagg:B0E33_10030 or mmi:MMAR_1821

2. rxn03799 (rxn03799_c), EC 2.8.3.12
   Acetyl-CoA + Acrylate <=> Acetate + Acrylyl-CoA  (cytosol)
   Genes: sini:GT972_08450 or mao:MAP4_3352

3. 2-Hydroxy-6-oxoocta-2,4,7-trienoate formylhydrolase (rxn03663_c), EC 3.7.1.9
   2-Hydroxy-6-oxoocta-2,4,7-trienoate + H2O => H+ + Acrylate + Oxopent-4-enoate  (cytosol)
   Genes: gez:FE251_04640 or mid:MIP_01280